A KEGG organism pathway
Organism: Paenibacillus nitricinens (Prokaryotes > Bacteria > Bacilli > Paenibacillus)
Derived from the reference map by orthology, which does not show that the pathway is active here.
Only part of this genome's gene assignments is listed here.

[Reactions]
- 2-Dehydro-3-deoxy-D-arabino-heptonate 7-phosphate => 3-Dehydroquinate. 2-Dehydro-3-deoxy-D-arabino-heptonate 7-phosphate <=> 3-Dehydroquinate + Orthophosphate (R03083, EC 4.2.3.4). Catalysed by 3-dehydroquinate synthase: aroB (ACN6KS_20440).
- Phenylpyruvate <=> L-Phenylalanine. L-Phenylalanine + 2-Oxoglutarate <=> Phenylpyruvate + L-Glutamate (R00694, EC 2.6.1.9). Catalysed by histidinol-phosphate aminotransferase: hisC (ACN6KS_20400).
- 3-(4-Hydroxyphenyl)pyruvate <=> L-Tyrosine. L-Tyrosine + 2-Oxoglutarate <=> 3-(4-Hydroxyphenyl)pyruvate + L-Glutamate (R00734, EC 2.6.1.9). Catalysed by histidinol-phosphate aminotransferase: hisC.

This pathway is Phenylalanine, tyrosine and tryptophan biosynthesis - Paenibacillus nitricinens.
KEGG pathway pnj00400
Class: Metabolism > Amino acid metabolism
